Agmatine biosynthesis in Lysobacter spongiicola DSM 21749

Class: Amine and polyamine biosynthesis. Proteins placed by automatic annotation (unreviewed entries).

Sub-pathway: agmatine from L-arginine
Step 1 of 1: arginine decarboxylase (EC 4.1.1.19). Genes: speA (SAMN02745674_01566, A0A1T4Q9V5)
  L-arginine + H(+) = agmatine + CO2 [RHEA:17641]
